# Penicillin and cephalosporin biosynthesis - Microbacterium horticulturae
KEGG pathway mhot00311
Organism: Microbacterium horticulturae (Prokaryotes > Bacteria > Actinomycetota > Microbacterium)
Derived from the reference map by orthology, which does not show that the pathway is active here.
Only part of this genome's gene assignments is listed here.
Class: Metabolism > Biosynthesis of other secondary metabolites

[Genes]
PU630_16150: C45 family autoproteolytic acyltransferase/hydrolase [K19200]
